Pathway: Starch and sucrose metabolism - Collimonas pratensis
KEGG pathway cpra00500
Organism: Collimonas pratensis (Prokaryotes > Bacteria > Betaproteobacteria > Collimonas)
Genes are placed on KEGG's reference pathway by orthology. The organism may not use every step.
Class: Metabolism > Carbohydrate metabolism

[Reactions]
D-Glucose 1-phosphate => UDP-glucose. UTP + D-Glucose 1-phosphate <=> Diphosphate + UDP-glucose (R00289, EC 2.7.7.9). Catalysed by UTP--glucose-1-phosphate uridylyltransferase: galU (CPter91_3736); UTP---glucose-1-phosphate uridylyltransferase: CPter91_1878.
D-Glucose 1-phosphate <=> D-Glucose 6-phosphate (R08639, EC 5.4.2.2). Catalysed by phosphoglucomutase: pgm (CPter91_2223); phosphomannomutase / phosphoglucomutase: CPter91_0953, CPter91_1880.
D-Glucose => D-Glucose 6-phosphate. ATP + D-Glucose <=> ADP + D-Glucose 6-phosphate (R00299, EC 2.7.1.2). Catalysed by glucokinase: glk (CPter91_3528).
alpha,alpha-Trehalose => D-Glucose. alpha,alpha-Trehalose + H2O <=> 2 D-Glucose (R00010, EC 3.2.1.28). Catalysed by alpha,alpha-trehalase: CPter91_0163.
D-Glucose 6-phosphate <=> D-Fructose 6-phosphate (R00771, EC 5.3.1.9). Catalysed by glucose-6-phosphate isomerase: CPter91_3521.
UDP-glucose + D-Glucose 6-phosphate => alpha,alpha'-Trehalose 6-phosphate. UDP-glucose + alpha-D-Glucose 6-phosphate <=> UDP + alpha,alpha'-Trehalose 6-phosphate (R02737, EC 2.4.1.15). Catalysed by trehalose 6-phosphate synthase: otsA (CPter91_1948), CPter91_4663.
alpha,alpha'-Trehalose 6-phosphate => alpha,alpha-Trehalose. alpha,alpha'-Trehalose 6-phosphate + H2O <=> alpha,alpha-Trehalose + Orthophosphate (R02778, EC 3.1.3.12). Catalysed by trehalose 6-phosphate phosphatase: otsB (CPter91_1950).
alpha-Maltose 1-phosphate => Amylose. alpha-Maltose 1-phosphate + Amylose(n) <=> Orthophosphate + Amylose(n+2) (R09994, EC 2.4.99.16). Catalysed by starch synthase (maltosyl-transferring): CPter91_1441.
Cellulose => Cellodextrin. Cellulose + H2O <=> Cellulose + Cellodextrin (R11307, EC 3.2.1.4). Catalysed by endoglucanase: celA1 (CPter91_0246), egl (CPter91_1873).
Cellodextrin <=> Cellobiose (R11308, EC 3.2.1.4). Catalysed by endoglucanase: celA1, egl.
Maltose => D-Glucose. Maltose + H2O <=> 2 D-Glucose (R00028, EC 3.2.1.20). Catalysed by alpha-glucosidase: CPter91_0864.
Sucrose => D-Glucose + D-Fructose. Sucrose + H2O <=> D-Fructose + D-Glucose (R00801, EC 3.2.1.20). Catalysed by alpha-glucosidase: CPter91_0864.
D-Fructose => D-Fructose 6-phosphate. ATP + D-Fructose <=> ADP + D-Fructose 6-phosphate (R00760, EC 2.7.1.4). Catalysed by fructokinase: CPter91_3525.
